One subsystem of EMBL GEMs Magnetofaba australis IT 1, a genome-scale metabolic model of Magnetofaba australis IT 1: 18 reactions and 26 genes.
The model file names no subsystems; reactions are grouped by the subsystem or pathway that their identifiers have in BiGG, VMH, KEGG or MetaCyc, so a group may be only a fragment of its pathway.

- D-Glycerate 2-phosphate <-> H2O + Phosphoenolpyruvate in the cytosol. Enolase (EC 4.2.1.11), encoded by WP_085441597.1.
- ADP + H+ + Phosphoenolpyruvate -> ATP + Pyruvate in the cytosol. Pyruvate kinase (EC 2.7.1.40), encoded by WP_085441869.1 or WP_085442116.1 or WP_085444326.1.
- L-Lactate + NAD+ <-> H+ + NADH + Pyruvate in the cytosol. L-lactate dehydrogenase (EC 1.1.1.27), encoded by WP_085446500.1.
- D-Fructose 1,6-bisphosphate <-> Dihydroxyacetone phosphate + Glyceraldehyde 3-phosphate in the cytosol. Fructose-bisphosphate aldolase (EC 4.1.2.13), encoded by WP_085442365.1 or WP_085444792.1.
- Dihydroxyacetone phosphate <-> Glyceraldehyde 3-phosphate in the cytosol. Triose-phosphate isomerase (EC 5.3.1.1), encoded by WP_085441715.1 or WP_085441749.1.
- Glyceraldehyde 3-phosphate + NAD+ + Phosphate <-> 3-Phospho-D-glyceroyl phosphate + H+ + NADH in the cytosol. Glyceraldehyde-3-phosphate dehydrogenase (EC 1.2.1.59), encoded by WP_085440775.1 or WP_085445359.1.
- 3-Phospho-D-glyceroyl phosphate + H+ + NADPH -> Glyceraldehyde 3-phosphate + NADP+ + Phosphate in the cytosol. Glyceraldehyde-3-phosphate dehydrogenase (NAD(P)+) (phosphorylating) (EC 1.2.1.59), encoded by WP_085441762.1.
- 3-Phospho-D-glycerate + ATP <-> 3-Phospho-D-glyceroyl phosphate + ADP in the cytosol. Phosphoglycerate kinase (EC 2.7.2.3), encoded by WP_085441715.1.
- D-Fructose 1,6-bisphosphate + H2O -> D-Fructose 6-phosphate + Phosphate in the cytosol. Fructose-bisphosphatase (EC 3.1.3.11), encoded by WP_085440566.1.
- D-Glucose 6-phosphate <-> D-Fructose 6-phosphate in the cytosol. Glucose-6-phosphate isomerase (EC 5.3.1.9), encoded by WP_085441520.1.
- ATP + D-Glucose -> ADP + D-Glucose 6-phosphate + H+ in the cytosol. Hexokinase (D-glucose:ATP) (EC 2.7.1.2), no gene assigned.
- D-Glycerate 2-phosphate <-> 3-Phospho-D-glycerate in the cytosol. Phosphoglycerate mutase (EC 5.4.2.12), encoded by WP_085440447.1 or WP_085442523.1 or WP_085444855.1.
- Glycogen -> Branching glycogen in the cytosol. 1,4-alpha-glucan branching enzyme (glycogen -> bglycogen) (EC 2.4.1.18), encoded by WP_085440303.1 or WP_085440402.1.
- Branching glycogen + Phosphate -> D-Glucose 1-phosphate in the cytosol. Glycogen phosphorylase (EC 2.4.1.1), encoded by WP_085440304.1 or WP_085442387.1.
- ATP + D-Glucose 1-phosphate + H+ -> ADPglucose + Diphosphate in the cytosol. Glucose-1-phosphate adenylyltransferase (EC 2.7.7.27), encoded by WP_085441206.1 or WP_085442577.1.
- ADPglucose -> ADP + Glycogen + H+ in the cytosol. Glycogen synthase (ADPGlc) (EC 2.4.1.21), encoded by WP_085441069.1 or WP_085442386.1.
- Glycogen + Phosphate -> D-Glucose 1-phosphate in the cytosol. Glycogen phosphorylase, encoded by WP_085440303.1 or WP_085440304.1 or WP_085442387.1.
- Branching glycogen -> Glycogen in the cytosol. Glycogen debranching enzyme (bglycogen -> glycogen) (EC 2.4.1.18), encoded by WP_085442388.1.

Genes: WP_085441597.1, WP_085442365.1, WP_085444792.1, WP_085440566.1, WP_085440775.1, WP_085445359.1, WP_085441762.1, WP_085440303.1, WP_085440402.1, WP_085440304.1, WP_085442387.1, WP_085441069.1, WP_085442386.1, WP_085442388.1, WP_085441206.1, WP_085442577.1, WP_085446500.1, WP_085441520.1, WP_085441715.1, WP_085440447.1, WP_085442523.1, WP_085444855.1, WP_085441869.1, WP_085442116.1, WP_085444326.1, WP_085441749.1

Subsystem: Glycolysis / Gluconeogenesis